# L484_012149 targets

Organism: Morus notabilis
Source: PlantRegMap
Method: promoter motif matches that lie in conserved elements or pass the FunTFBS conservation filter

Targets with a functional binding site (FunTFBS) (11):
hypothetical, L484_003003, L484_005035, L484_005908, L484_005914, L484_007942, L484_008742, L484_010377, L484_017676, L484_021322, L484_025471

Targets with a motif in a conserved element (78):
Cytochrome, Flap, L484_000706, L484_000765, L484_000982, L484_001066, L484_001662, L484_002114, L484_002350, L484_002558, L484_002559, L484_003069, L484_003156, L484_003197, L484_003254, L484_003581, L484_004189, L484_004716, L484_005030, L484_005307, L484_005769, L484_006043, L484_006145, L484_007285, L484_007452,
L484_007737, L484_010357, L484_010607, L484_010665, L484_010795, L484_010825, L484_011858, L484_012044, L484_012165, L484_012170, L484_012530, L484_013195, L484_013497, L484_013689, L484_013782, L484_013801, L484_013827, L484_014181, L484_014195, L484_014327, L484_014550, L484_015075, L484_015227, L484_015325, L484_015555,
L484_015620, L484_016221, L484_016224, L484_016263, L484_016805, L484_017122, L484_017554, L484_017664, L484_017678, L484_017888, L484_018088, L484_018126, L484_018402, L484_018900, L484_019528, L484_020000, L484_020507, L484_020595, L484_022478, L484_022778, L484_024651, L484_025030, L484_025633, L484_027466, L484_027567,
L484_027607, L484_027617, L484_028088
